Pyrimidine metabolism - Paracoccus contaminans
KEGG pathway pcon00240
Organism: Paracoccus contaminans (Prokaryotes > Bacteria > Alphaproteobacteria > Paracoccus)
The steps and any description are KEGG's general ones. This genome's genes are matched to them by orthology.
Class: Metabolism > Nucleotide metabolism

## Pyrimidine ribonucleotide biosynthesis, UMP => UDP/UTP,CDP/CTP (module M00052, complete in this genome)
Step 1: UMP <=> UDP. ATP + UMP <=> ADP + UDP (R00158, EC 2.7.4.22). Catalysed by uridylate kinase: B0A89_10110.
Step 2: UDP <=> UTP. ATP + UDP <=> ADP + UTP (R00156, EC 2.7.4.6). Catalysed by nucleoside-diphosphate kinase: B0A89_07085.
Step 3: UTP => CTP. ATP + UTP + Ammonia <=> ADP + Orthophosphate + CTP (R00571, EC 6.3.4.2). Catalysed by CTP synthase: B0A89_13755. Alternatively: ATP + UTP + L-Glutamine + H2O <=> ADP + Orthophosphate + CTP + L-Glutamate (R00573, EC 6.3.4.2). Catalysed by CTP synthase: B0A89_13755.
Step 4: CTP <=> CDP. ATP + CDP <=> ADP + CTP (R00570, EC 2.7.4.6). Catalysed by nucleoside-diphosphate kinase: B0A89_07085.

## De novo pyrimidine biosynthesis, glutamine (+ PRPP) => UMP (module M00051, partly present)
Step 1: L-Glutamine => Carbamoyl phosphate. 2 ATP + L-Glutamine + HCO3- + H2O <=> 2 ADP + Orthophosphate + L-Glutamate + Carbamoyl phosphate (R00575, EC 6.3.5.5). Catalysed by carbamoyl-phosphate synthase large subunit: B0A89_09495; carbamoyl-phosphate synthase small subunit: B0A89_13905.
Step 2: Carbamoyl phosphate => N-Carbamoyl-L-aspartate. Carbamoyl phosphate + L-Aspartate <=> Orthophosphate + N-Carbamoyl-L-aspartate (R01397, EC 2.1.3.2). Catalysed by aspartate carbamoyltransferase catalytic subunit: B0A89_07410.
Step 3: N-Carbamoyl-L-aspartate <=> (S)-Dihydroorotate. (S)-Dihydroorotate + H2O <=> N-Carbamoyl-L-aspartate (R01993, EC 3.5.2.3). Catalysed by dihydroorotase: B0A89_02125, B0A89_07420.
Step 4: (S)-Dihydroorotate <=> Orotate. (S)-Dihydroorotate + Quinone <=> Orotate + Hydroquinone (R01868, EC 1.3.5.2). Catalysed by dihydroorotate dehydrogenase: B0A89_09260.
Step 5: Orotate + 5-Phospho-alpha-D-ribose 1-diphosphate <=> Orotidine 5'-phosphate. Orotidine 5'-phosphate + Diphosphate <=> Orotate + 5-Phospho-alpha-D-ribose 1-diphosphate (R01870, EC 2.4.2.10). Catalysed by orotate phosphoribosyltransferase: B0A89_02130.
Step 6: Orotidine 5'-phosphate => UMP. Orotidine 5'-phosphate <=> UMP + CO2 (R00965, EC 4.1.1.23). Catalysed by orotidine-5'-phosphate decarboxylase: B0A89_05530.

## Pyrimidine deoxyribonucleotide biosynthesis, UDP => dTTP (module M00938, partly present)
Step 1: UDP => dUDP. dUDP + Thioredoxin disulfide + H2O <=> Thioredoxin + UDP (R02018, EC 1.17.4.1). Catalysed by ribonucleoside-diphosphate reductase alpha chain: B0A89_00385, B0A89_12125.
Step 2: dUDP <=> dUTP. ATP + dUDP <=> ADP + dUTP (R02331, EC 2.7.4.6). Catalysed by nucleoside-diphosphate kinase: B0A89_07085.
Step 3: dUTP => dUMP. dUTP + H2O <=> dUMP + Diphosphate (R02100, EC 3.6.1.23). Catalysed by dUTP diphosphatase: B0A89_08345.
Step 4: dUMP => dTMP. 5,10-Methylenetetrahydrofolate + dUMP + NADPH + H+ <=> Tetrahydrofolate + dTMP + NADP+ (R06613, EC 2.1.1.148). Catalysed by thymidylate synthase (FAD): B0A89_08105.
Step 5: dTMP => dTDP. ATP + dTMP <=> ADP + dTDP (R02094, EC 2.7.4.9). Catalysed by dTMP kinase: B0A89_00405.
Step 6: dTDP <=> dTTP. ATP + dTDP <=> ADP + dTTP (R02093, EC 2.7.4.6). Catalysed by nucleoside-diphosphate kinase: B0A89_07085.

## Deoxyribonucleotide biosynthesis, ADP/GDP/CDP/UDP => dATP/dGTP/dCTP/dUTP (module M00053, partly present)
Step 1: ADP => dADP. dADP + Thioredoxin disulfide + H2O <=> Thioredoxin + ADP (R02017, EC 1.17.4.1). Catalysed by ribonucleoside-diphosphate reductase alpha chain: B0A89_00385, B0A89_12125.
Step 2: dADP => dATP. ATP + dADP <=> ADP + dATP (R01137, EC 2.7.4.6). Catalysed by nucleoside-diphosphate kinase: B0A89_07085.
Step 3: New starting compound: GDP => dGDP. dGDP + Thioredoxin disulfide + H2O <=> GDP + Thioredoxin (R02019, EC 1.17.4.1). Catalysed by ribonucleoside-diphosphate reductase alpha chain: B0A89_00385, B0A89_12125.
Step 4: dGDP => dGTP. ATP + dGDP <=> ADP + dGTP (R01857, EC 2.7.4.6). Catalysed by nucleoside-diphosphate kinase: B0A89_07085.
Step 5: New starting compound: CDP => dCDP. dCDP + Thioredoxin disulfide + H2O <=> Thioredoxin + CDP (R02024, EC 1.17.4.1). Catalysed by ribonucleoside-diphosphate reductase alpha chain: B0A89_00385, B0A89_12125.
Step 6: dCDP <=> dCTP. ATP + dCDP <=> ADP + dCTP (R02326, EC 2.7.4.6). Catalysed by nucleoside-diphosphate kinase: B0A89_07085.
Step 7: New starting compound: UDP => dUDP. Reaction R02018 (B0A89_00385, B0A89_12125), as in step 1 of module M00938.
Step 8: dUDP <=> dUTP. Reaction R02331 (B0A89_07085), as in step 2 of module M00938.

## Further reactions
- 3-Ureidopropionate => beta-Alanine. 3-Ureidopropionate + H2O <=> beta-Alanine + CO2 + Ammonia (R00905, EC 3.5.1.6). Catalysed by beta-ureidopropionase / N-carbamoyl-L-amino-acid hydrolase: B0A89_00215, B0A89_11875.
- (R)-3-Ureidoisobutyrate => (R)-3-Amino-2-methylpropanoate. (R)-3-Ureidoisobutyrate + H2O <=> (R)-3-Amino-2-methylpropanoate + CO2 + Ammonia (R04666, EC 3.5.1.6). Catalysed by beta-ureidopropionase / N-carbamoyl-L-amino-acid hydrolase: B0A89_00215, B0A89_11875.
- Uracil => UMP. UMP + Diphosphate <=> Uracil + 5-Phospho-alpha-D-ribose 1-diphosphate (R00966, EC 2.4.2.9). Catalysed by uracil phosphoribosyltransferase: B0A89_09920.
- UMP => Uridine. UMP + H2O <=> Uridine + Orthophosphate (R00963, EC 3.1.3.5). Catalysed by 5'/3'-nucleotidase: B0A89_03650; 5'-nucleotidase / UDP-sugar diphosphatase: B0A89_01440.
- Uracil <=> Pseudouridine 5'-phosphate. Uracil + D-Ribose 5-phosphate <=> Pseudouridine 5'-phosphate + H2O (R01055, EC 4.2.1.70). Catalysed by pseudouridylate synthase: B0A89_01820.
- dUMP => dUDP. ATP + dUMP <=> ADP + dUDP (R02098, EC 2.7.4.9). Catalysed by dTMP kinase: B0A89_00405.
- dUMP => Deoxyuridine. dUMP + H2O <=> Deoxyuridine + Orthophosphate (R02102, EC 3.1.3.5, 3.1.3.89). Catalysed by 5'/3'-nucleotidase: B0A89_03650; 5'-nucleotidase: B0A89_06040; 5'-nucleotidase / UDP-sugar diphosphatase: B0A89_01440.
- Deoxyuridine => dUMP. ATP + Deoxyuridine <=> ADP + dUMP (R02099, EC 2.7.1.21). Catalysed by thymidine kinase: B0A89_00395.
- dTMP => Thymidine. dTMP + H2O <=> Thymidine + Orthophosphate (R01569, EC 3.1.3.5, 3.1.3.89). Catalysed by 5'/3'-nucleotidase: B0A89_03650; 5'-nucleotidase: B0A89_06040; 5'-nucleotidase / UDP-sugar diphosphatase: B0A89_01440.
- Thymidine => dTMP. ATP + Thymidine <=> ADP + dTMP (R01567, EC 2.7.1.21). Catalysed by thymidine kinase: B0A89_00395.
- dTTP => dTMP. dTTP + H2O <=> dTMP + Diphosphate (R11323, EC 3.6.1.9, 3.6.1.-). Catalysed by nucleoside triphosphate diphosphatase: B0A89_10400; nucleoside triphosphate pyrophosphatase: B0A89_08790.
- UTP => UMP. UTP + H2O <=> UMP + Diphosphate (R00662, EC 3.6.1.9, 3.6.1.-). Catalysed by nucleoside triphosphate diphosphatase: B0A89_10400; nucleoside triphosphate pyrophosphatase: B0A89_08790.
- CTP => CMP. CTP + H2O <=> CMP + Diphosphate (R00515, EC 3.6.1.9, 3.6.1.-). Catalysed by nucleoside triphosphate diphosphatase: B0A89_10400; nucleoside triphosphate pyrophosphatase: B0A89_08790.
- CMP => Cytidine. CMP + H2O <=> Cytidine + Orthophosphate (R00511, EC 3.1.3.5). Catalysed by 5'/3'-nucleotidase: B0A89_03650; 5'-nucleotidase / UDP-sugar diphosphatase: B0A89_01440.
- CMP <=> CDP. ATP + CMP <=> ADP + CDP (R00512, EC 2.7.4.25). Catalysed by CMP/dCMP kinase: B0A89_13895.
- dCMP => Deoxycytidine. dCMP + H2O <=> Deoxycytidine + Orthophosphate (R01664, EC 3.1.3.5, 3.1.3.89). Catalysed by 5'/3'-nucleotidase: B0A89_03650; 5'-nucleotidase: B0A89_06040; 5'-nucleotidase / UDP-sugar diphosphatase: B0A89_01440.
- dCMP <=> dCDP. ATP + dCMP <=> ADP + dCDP (R01665, EC 2.7.4.25). Catalysed by CMP/dCMP kinase: B0A89_13895.
- 2'-Deoxy-5-hydroxymethylcytidine-5'-diphosphate => 2'-Deoxy-5-hydroxymethylcytidine-5'-triphosphate. 2'-Deoxy-5-hydroxymethylcytidine-5'-diphosphate + ATP <=> 2'-Deoxy-5-hydroxymethylcytidine-5'-triphosphate + ADP (R00139, EC 2.7.4.6). Catalysed by nucleoside-diphosphate kinase: B0A89_07085.
- Deoxycytidine => Deoxyuridine. Deoxycytidine + H2O <=> Deoxyuridine + Ammonia (R02485, EC 3.5.4.5). Catalysed by cytidine deaminase: B0A89_09910.
- dCTP => dUTP. dCTP + H2O <=> dUTP + Ammonia (R02325, EC 3.5.4.13). Catalysed by dCTP deaminase: B0A89_10290.
- Cytidine => Uridine. Cytidine + H2O <=> Uridine + Ammonia (R01878, EC 3.5.4.5). Catalysed by cytidine deaminase: B0A89_09910.
- 2',3'-Cyclic UMP => 3'-UMP. 2',3'-Cyclic UMP + H2O <=> 3'-UMP (R03538, EC 3.1.4.16). Catalysed by 2',3'-cyclic-nucleotide 2'-phosphodiesterase: B0A89_11695.
- 3'-UMP => Uridine. 3'-UMP + H2O <=> Uridine + Orthophosphate (R01877, EC 3.1.3.6). Catalysed by 5'/3'-nucleotidase: B0A89_03650.
- 2',3'-Cyclic CMP => 3'-CMP. 2',3'-Cyclic CMP + H2O <=> 3'-CMP (R03929, EC 3.1.4.16). Catalysed by 2',3'-cyclic-nucleotide 2'-phosphodiesterase: B0A89_11695.
- 3'-CMP => Cytidine. 3'-CMP + H2O <=> Cytidine + Orthophosphate (R02370, EC 3.1.3.6). Catalysed by 5'/3'-nucleotidase: B0A89_03650.

## Modules complete in this genome
- Pyrimidine ribonucleotide biosynthesis, UMP => UDP/UTP,CDP/CTP (M00052)
